Organism: Asparagus officinalis
Source: MapMan bin assignment (PLAZA 5.0)

Genes assigned to this bin (2):
- evm.TU.AsparagusV1_06.123.V1.1
- evm.TU.AsparagusV1_08.3628.V1.1

MapMan bin: Nucleotide metabolism > purines > ribonucleotide (RN) anabolism > bifunctional 5-aminoimidazole-4-carboxamide RN transformylase and IMP cyclohydrolase
Identifier: 6.1.1.9
Parent bin: Nucleotide metabolism > purines > ribonucleotide (RN) anabolism
